Organism: Dokdonia sinensis. Proteins placed by automatic annotation (unreviewed entries).

Sub-pathway: 5-aminolevulinate from L-glutamyl-tRNA(Glu)
Step 1 of 2: glutamyl-tRNA reductase (EC 1.2.1.70). Genes: hemA (EAX61_10290, A0A3M0FZ98)
  (S)-4-amino-5-oxopentanoate + tRNA(Glu) + NADP(+) = L-glutamyl-tRNA(Glu) + NADPH + H(+) [RHEA:12344]
Step 2 of 2: glutamate-1-semialdehyde 2,1-aminomutase (EC 5.4.3.8). Genes: hemL (EAX61_04960, A0A3M0H008)
  (S)-4-amino-5-oxopentanoate = 5-aminolevulinate [RHEA:14265]

Sub-pathway: coproporphyrinogen-III from 5-aminolevulinate
Step 1 of 4: porphobilinogen synthase (EC 4.2.1.24). Genes: hemB (EAX61_10210, A0A3M0G1Q4)
  2 5-aminolevulinate = porphobilinogen + 2 H2O + H(+) [RHEA:24064]
Step 4 of 4: uroporphyrinogen decarboxylase (EC 4.1.1.37). Genes: hemE (EAX61_10265, A0A3M0G1J1)
  uroporphyrinogen III + 4 H(+) = coproporphyrinogen III + 4 CO2 [RHEA:19865]

Sub-pathway: protoporphyrinogen-IX from coproporphyrinogen-III (AdoMet route)
Step 1 of 1: coproporphyrinogen dehydrogenase (EC 1.3.98.3). Genes: hemN (EAX61_01520, A0A3M0GQV7)
  coproporphyrinogen III + 2 S-adenosyl-L-methionine = protoporphyrinogen IX + 2 5'-deoxyadenosine + 2 L-methionine + 2 CO2 [RHEA:15425]

Sub-pathway: protoporphyrin-IX from protoporphyrinogen-IX
Step 1 of 1. Genes: EAX61_03380 (A0A3M0GEV2)
  protoporphyrinogen IX + 3 A = protoporphyrin IX + 3 AH2 [RHEA:62000]

Pathway: protoporphyrin-IX biosynthesis (porphyrin-containing compound metabolism) in Dokdonia sinensis.
